Organism: Alteromonas mediterranea DE. Proteins placed by automatic annotation (unreviewed entries).

Sub-pathway: UDP from UMP (UMPK route)
Step 1 of 1: UMP kinase (EC 2.7.4.22). Genes: pyrH (MADE_000001020845, T2DL54)
  UMP + ATP = UDP + ADP [RHEA:24400]

Pathway: CTP biosynthesis via de novo pathway (pyrimidine metabolism) in Alteromonas mediterranea DE.
